EMBL GEMs Streptomyces tsukubensis F601: Transport, Outer Membrane
Organism: Streptomyces tsukubensis F601
19 reactions and 3 genes.
The model file names no subsystems; reactions are grouped by the subsystem or pathway that their identifiers have in BiGG, VMH, KEGG or MetaCyc, so a group may be only a fragment of its pathway.

reaction | equation | compartment | EC | gene rule | PMID
Ketogluconate transport via diffusion  extracellular to periplasm | 2-Dehydro-D-gluconate [extracellular space] <=> 2-Dehydro-D-gluconate [periplasm] | several | - | - | -
3-methylbutanoic acid transport via diffusion (extracellular to periplasm) | 3-Methylbutanoic acid [extracellular space] <=> 3-Methylbutanoic acid [periplasm] | several | - | WP_077966348.1 | -
4-hydroxybenzaldehyde transport via diffusion (extracellular to periplasm) | 4-Hydroxybenzaldehyde [extracellular space] <=> 4-Hydroxybenzaldehyde [periplasm] | several | - | WP_077966348.1 | -
4-Hydroxybenzoate transport (extracellular) | 4-Hydroxybenzoate [extracellular space] <=> 4-Hydroxybenzoate [periplasm] | several | - | WP_077966348.1 | -
N-acetylneuraminate transport via diffusion (extracellular to periplasm) | N-Acetylneuraminate [extracellular space] <=> N-Acetylneuraminate [periplasm] | several | - | - | -
Arsenate transporter (extracellular to periplasm) | Arsenate [extracellular space] <=> Arsenate [periplasm] | several | - | WP_077966348.1 | -
Benzyl alcohol transport via diffusion (extraorganism to periplasm) | Benzyl alcohol [periplasm] <=> Benzyl alcohol [extracellular space] | several | - | WP_077966348.1 | -
Benzoate transport via diffusion (extracellular to periplasm) | Benzoate [extracellular space] <=> Benzoate [periplasm] | several | - | WP_077966348.1 | -
Catechol transport via diffusion  extracellular to periplasm | Catechol [extracellular space] <=> Catechol [periplasm] | several | - | - | -
CHOLS LPAREN ex RPAREN | Choline sulfate [extracellular space] <=> Choline sulfate [periplasm] | several | - | - | -
Deoxyadenosine transport via diffusion (extracellular to periplasm) | Deoxyadenosine [extracellular space] <=> Deoxyadenosine [periplasm] | several | - | - | -
Deoxycytidine transport via diffusion (extracellular to periplasm) | Deoxycytidine [extracellular space] <=> Deoxycytidine [periplasm] | several | - | - | -
Guanine transport via diffusion (extracellular to periplasm) | Guanine [extracellular space] <=> Guanine [periplasm] | several | - | WP_077966348.1 | -
4-hydroxyphenylacetate transport via diffusion (extracellular to periplasm) | 4-Hydroxyphenylacetate [extracellular space] <=> 4-Hydroxyphenylacetate [periplasm] | several | - | WP_077963925.1 or WP_077969484.1 | -
Isobutyrate transport via diffusion (extracellular to periplasm) | Isobutyrate [extracellular space] <=> Isobutyrate [periplasm] | several | - | WP_077966348.1 | -
L-cysteate transport via ABC system  (extracellular to periplasm) | L-Cysteate [extracellular space] <=> L-Cysteate [periplasm] | several | - | WP_077966348.1 | -
Oxalate:Formate antiporter (extracellular to periplasm) | Oxalate [extracellular space] <=> Oxalate [periplasm] | several | - | WP_077966348.1 | -
Protoheme transport irreversible out via diffusion (periplasm to extracellular) | Protoheme [periplasm] => Protoheme [extracellular space] | several | - | - | -
Toluene  outer membrane porin transport | Toluene [extracellular space] <=> Toluene [periplasm] | several | - | WP_077966348.1 | -

Genes: WP_077966348.1, WP_077963925.1, WP_077969484.1